TRNA-queuosine biosynthesis in Erythrobacter neustonensis

Class: tRNA modification. Proteins placed by automatic annotation (unreviewed entries).

Member: preQ1 synthase (EC 1.7.1.13). Genes: queF (A9D12_09040, A0A192D4R2)
  7-aminomethyl-7-carbaguanine + 2 NADP(+) = 7-cyano-7-carbaguanine + 2 NADPH + 3 H(+) [RHEA:13409]
Member: tRNA-guanosine(34) preQ1 transglycosylase (EC 2.4.2.29). Genes: tgt (A9D12_11765, A0A192D6K8)
  7-aminomethyl-7-carbaguanine + guanosine(34) in tRNA = 7-aminomethyl-7-carbaguanosine(34) in tRNA + guanine [RHEA:24104]
Member: S-adenosylmethionine:tRNA ribosyltransferase-isomerase (EC 2.4.99.17). Genes: queA (A9D12_11745, A0A192D4S5)
  7-aminomethyl-7-carbaguanosine(34) in tRNA + S-adenosyl-L-methionine = epoxyqueuosine(34) in tRNA + adenine + L-methionine + 2 H(+) [RHEA:32155]
Member: epoxyqueuosine reductase (EC 1.17.99.6). Genes: queG (A9D12_04815, A0A192D2P9)
  epoxyqueuosine(34) in tRNA + AH2 = queuosine(34) in tRNA + A + H2O [RHEA:32159]
